AGORA2 Lactobacillus murinus ERR2221126: Arginine and proline metabolism
Organism: Lactobacillus murinus ERR2221126
8 reactions and 14 genes.
Reactions are grouped by the subsystem they have in other AGORA2 strains.

1. 5-deoxyadenosine nuclosidase (5DOAN)
   5-Deoxyadenosine + H2O -> 5-deoxyribose + Adenine  (cytoplasm)

2. L-Erythro-4-Hydroxyglutamate:2-Oxoglutarate Aminotransferase (EHGLAT), EC 2.6.1.1
   2-Oxoglutarate + erythro-4-hydroxy-L-glutamate(1-) -> 4-hydroxy-2-oxoglutarate(2-) + L-glutamate  (cytoplasm)
   Genes: ERR2221126.contigs.RAST.CDS.2075 or ERR2221126.contigs.RAST.CDS.1578 or ERR2221126.contigs.RAST.CDS.623
   MetaNetX MNXR33771

3. glutamate 5-kinase (GLU5K), EC 2.7.2.11
   ATP + L-glutamate -> ADP + L-Glutamate 5-phosphate  (cytoplasm)
   Genes: ERR2221126.contigs.RAST.CDS.1489
   MetaNetX MNXR32778

4. Glutamate-5-semialdehyde dehydrogenase, reversible (G5SDr), EC 1.2.1.41
   L-Glutamate 5-phosphate + H+ + NADPH <-> L-Glutamate 5-semialdehyde + NADP+ + phosphate  (cytoplasm)
   Genes: ERR2221126.contigs.RAST.CDS.1490
   MetaNetX MNXR2454

5. methylthioadenosine nucleosidase (MTAN), EC 3.2.2.16
   5-Methylthioadenosine + H2O -> 5-Methylthio-D-ribose + Adenine  (cytoplasm)
   Genes: ERR2221126.contigs.RAST.CDS.1997 and ERR2221126.contigs.RAST.CDS.1997
   MetaNetX MNXR3638

6. L-ProlineNADP+ 5-oxidoreductase (P5CRyr), EC 1.5.1.2
   NADP+ + L-proline <-> 1-Pyrroline-5-carboxylate + 2 H+ + NADPH  (cytoplasm)
   Genes: ERR2221126.contigs.RAST.CDS.979
   MetaNetX MNXR7299

7. L-ProlineNAD+ 5-Oxidoreductase (PRO1x), EC 1.5.1.2, 1.5.99.8
   NAD+ + L-proline -> 1-Pyrroline-5-carboxylate + 2 H+ + NADH  (cytoplasm)
   Genes: ERR2221126.contigs.RAST.CDS.979
   Rhea 14108; KEGG R01248; MetaNetX MNXR102303

8. urease (UREA), EC 3.5.1.5
   H2O + 2 H+ + Urea -> CO2 + 2 Ammonium  (cytoplasm)
   Genes: (ERR2221126.contigs.RAST.CDS.1659 and ERR2221126.contigs.RAST.CDS.1657 and ERR2221126.contigs.RAST.CDS.1658) or (ERR2221126.contigs.RAST.CDS.1656 and ERR2221126.contigs.RAST.CDS.1654 and ERR2221126.contigs.RAST.CDS.1653 and ERR2221126.contigs.RAST.CDS.1655)
   MetaNetX MNXR84402